One subsystem of EMBL GEMs Streptomyces aurantiacus NRRL ISP 5412, a genome-scale metabolic model of Streptomyces aurantiacus NRRL ISP 5412: 9 reactions and 7 genes.
The model file names no subsystems; reactions are grouped by the subsystem or pathway that their identifiers have in BiGG, VMH, KEGG or MetaCyc, so a group may be only a fragment of its pathway.

1. Allantoinase, EC 3.5.2.5
   Allantoin + H2O -> Allantoate + H+  (cytosol)
   Genes: WP_055512547.1 or WP_055516250.1

2. GLYCL 2, EC 2.1.2.10
   CO2 + 5,10-Methylenetetrahydrofolate + NADH + Ammonium -> Glycine + NAD+ + 5,6,7,8-Tetrahydrofolate  (cytosol)
   Genes: WP_055507592.1

3. Carboxylic acid dissociation
   CO2 + H2O <-> Carbonic acid  (cytosol)
   Genes: WP_055514103.1 or WP_055518374.1

4. Nitrate reductase (Ubiquinol-8)
   Ubiquinol-8 [cytosol] + Nitrate [periplasm] -> Ubiquinone-8 [cytosol] + H2O [periplasm] + Nitrite [periplasm]

5. Nitrite Reductase (Ubiquinole-8, periplasm)
   3 Ubiquinol-8 [cytosol] + 2 H+ [periplasm] + Nitrite [periplasm] -> 3 Ubiquinone-8 [cytosol] + 2 H2O [periplasm] + Ammonium [periplasm]

6. Nitric oxide dioxygenase, EC 1.14.12.17
   NADH + 2 Nitric oxide + 2 O2 -> H+ + NAD+ + 2 Nitrate  (cytosol)
   Genes: WP_055516271.1

7. Ferredoxin-nitrate reductase, EC 1.7.7.2
   2 H+ + Nitrate + 2 Reduced ferredoxin -> H2O + Nitrite + 2 Oxidized ferredoxin  (cytosol)
   Genes: WP_079103833.1

8. Nitric oxide dioxygenase, EC 1.14.12.17
   NADPH + 2 Nitric oxide + 2 O2 -> H+ + NADP+ + 2 Nitrate  (cytosol)
   Genes: WP_055516271.1

9. Ureidoglycolate hydrolase, EC 3.5.3.19
   2 H+ + H2O + (-)-Ureidoglycolate -> CO2 + Glyoxylate + 2 Ammonium  (cytosol)

Genes: WP_055512547.1, WP_055516250.1, WP_055507592.1, WP_055514103.1, WP_055518374.1, WP_079103833.1, WP_055516271.1

Subsystem: Nitrogen metabolism